One subsystem of EMBL GEMs Saccharomonospora cyanea NA 134, a genome-scale metabolic model of Saccharomonospora cyanea NA 134: 3 reactions and 5 genes.
The model file names no subsystems; reactions are grouped by the subsystem or pathway that their identifiers have in BiGG, VMH, KEGG or MetaCyc, so a group may be only a fragment of its pathway.

1. Pyridoxal-5-phosphate synthase
   Glyceraldehyde 3-phosphate + L-Glutamine + Alpha-D-Ribose 5-phosphate → L-Glutamate + H+ + 3 H2O + Phosphate + Pyridoxal 5'-phosphate  (cytosol)
   Genes: WP_005455592.1 and WP_005455597.1

2. Ornithine transacetylase, EC 2.3.1.35
   N2-Acetyl-L-ornithine + L-Glutamate ⇌ N-Acetyl-L-glutamate + Ornithine  (cytosol)
   Genes: WP_005457889.1 or WP_005460038.1

3. PUTA3, EC 1.2.1.88
   L-Glutamate 5-semialdehyde + H2O + NAD+ → L-Glutamate + 2 H+ + NADH  (cytosol)
   Genes: WP_005459193.1

Subsystem: Amino Acid Metabolism